AGORA2 Micrococcus luteus RIT304: Starch and sucrose metabolism
Organism: Micrococcus luteus RIT304
7 reactions and 3 genes.
Reactions are grouped by the subsystem they have in other AGORA2 strains.

- Maltose + maltotriose -> D-glucose + Maltotetraose in the cytoplasm. Amylomaltase (maltotriose) (EC 2.4.1.25), encoded by Micrococcus_luteus_RIT304__.RAST.CDS.218. MetaNetX MNXR94163.
- Maltose + Maltotetraose -> D-glucose + maltopentaose in the cytoplasm. Amylomaltase (maltotetraose) (EC 2.4.1.25), encoded by Micrococcus_luteus_RIT304__.RAST.CDS.218. MetaNetX MNXR94164.
- Maltose + maltopentaose -> D-glucose + Maltohexaose in the cytoplasm. Amylomaltase (maltopentaose) (EC 2.4.1.25), encoded by Micrococcus_luteus_RIT304__.RAST.CDS.218. MetaNetX MNXR94165.
- Maltose + Maltohexaose -> D-glucose + maltoheptaose in the cytoplasm. Amylomaltase (maltohexaose) (EC 2.4.1.25), encoded by Micrococcus_luteus_RIT304__.RAST.CDS.218. MetaNetX MNXR94166.
- H2O + Maltose -> 2 D-glucose in the cytoplasm. Alpha-Glucosidase (EC 3.2.1.20), encoded by Micrococcus_luteus_RIT304__.RAST.CDS.1826. KEGG R00028; MetaNetX MNXR101350.
- phosphate + alpha,alpha-Trehalose 6-phosphate <-> D-Glucose 1-phosphate + D-Glucose 6-phosphate in the cytoplasm. trehalose 6-phosphate:phosphate b-D-glucosyltransferase (EC 2.4.1.216), encoded by Micrococcus_luteus_RIT304__.RAST.CDS.1432. MetaNetX MNXR70913.
- H2O + Trehalose -> 2 D-glucose in the cytoplasm. Alpha, Alpha-Trehalase (EC 3.2.1.28), no gene assigned. KEGG R06103; MetaNetX MNXR95163.

Genes: Micrococcus_luteus_RIT304__.RAST.CDS.218, Micrococcus_luteus_RIT304__.RAST.CDS.1826, Micrococcus_luteus_RIT304__.RAST.CDS.1432